Vesicle trafficking > endocytic trafficking > ESCRT-mediated sorting > VPS4-VTA1 ESCRT-disassembly complex > ATPase component VPS4/SKD1
Medicago truncatula, MapMan bin assignment (PLAZA 5.0)

Identifier: 22.4.1.4.1
Parent bin: Vesicle trafficking > endocytic trafficking > ESCRT-mediated sorting > VPS4-VTA1 ESCRT-disassembly complex

Genes assigned to this bin (2):
- Medtr2g086160
- Medtr4g053350
